Pathway: Other glycan degradation - Rathayibacter oskolensis
KEGG pathway roe00511
Organism: Rathayibacter oskolensis (Prokaryotes > Bacteria > Actinomycetota > Rathayibacter)
Derived from the reference map by orthology, which does not show that the pathway is active here.
Class: Metabolism > Glycan biosynthesis and metabolism

[Genes]
Q0F99_10170: glycoside hydrolase family 2 TIM barrel-domain containing protein [K01190; EC 3.2.1.23]
Q0F99_12410: glycoside hydrolase family 2 TIM barrel-domain containing protein [K01190; EC 3.2.1.23]
Q0F99_09685: glycoside hydrolase family 2 protein [K01192; EC 3.2.1.25]
Q0F99_04295: alpha-L-fucosidase [K01206; EC 3.2.1.51]
Q0F99_04315: alpha-L-fucosidase [K01206; EC 3.2.1.51]
